A KEGG organism pathway
Organism: Fopius arisanus (Eukaryotes > Animals > Insects > Hymenoptera)
The steps and any description are KEGG's general ones. This genome's genes are matched to them by orthology.

[Interactions and regulation (reference wiring, genes placed by orthology)]
Key: -> activation, -| inhibition, => induced expression, =| repressed expression, --- binding, -+- dissociation, ..> indirect effect, -/- lost interaction, ... state change.
por -> Wnt2 group (Wnt2, Wnt10, wg, 105266546 [WNT4], 105264182 [WNT6], 105267367 [WNT11])
Wnt2 group -> fz4 group (fz4, fz2, fz, 105263835 [FZD9_10], 105273053 [FZD9_10]); arr
arr --- fz4 group
fz4 group ..> dsh
dsh -| 105270755 [GSK3B]
dsh --- CkIIalpha/CkIIbeta
105270755 [GSK3B] -| arm (phosphorylation)
arm -> pan
pan => Myc; Jra; CycD
Pka-C1/105265054 [PKA] --- Psn
Pka-C1/105265054 [PKA] -| 105270755 [GSK3B]
Pka-C1/105265054 [PKA] phosphorylates arm
Psn -> arm
105266410 [CSNK1A] --- Axn; arm
Axn --- 105272190 [CSNK1E]; dsh; 105270755 [GSK3B]; 105264034 [APC]; arm
105264034 [APC] --- arm; dsh
105263150 [MAP3K7] phosphorylates nmo
nmo -| pan (phosphorylation)
Sirt1 -| arm
pont --- pan; arm
Med -> pan
nej --- pan
105273825 [BAMBI] -> arr; fz4 group (binding/association)
105273825 [BAMBI] -> dsh
105272201 [APCDD1] -| Wnt2 group; arr
nkd -> dsh
nkd -| dsh
dsh ..> RhoL/Rac1/Mtl
dsh --- Vang; 105267241 [PRICKLE]
105267241 [PRICKLE] --- Vang
RhoL/Rac1/Mtl -> bsk
105264034 [APC] --- SkpA
SkpA --- ebi
ebi --- 105264034 [APC]
ebi ubiquitinates arm
105268941 [SIAH1] --- 105267343 [CACYBP]; arm
105267343 [CACYBP] --- SkpA
slmb ubiquitinates arm
slmb --- SkpA
SkpA --- Cul1
Cul1 --- Roc1a
CtBP -| pan
gro/105271670 [GRO]/105272376 [GRO] -| pan
p120ctn -| pan
Rho1 ..> bsk
Rho1 -+- DAAM
DAAM --- dsh
105267367 [WNT11] -> fz4 group
fz4 group --- Ror; dnt/105269353 [RYK]
fz4 group ..> Plc21C/105265363 [PLCB]/105269092 [PLCB]
Plc21C/105265363 [PLCB]/105269092 [PLCB] is linked to CaMKII, 105266717 [PPP3C]/105264134 [PPP3R] and Pkc53E via Calcium cation

[Genes]
por (105271265): protein-cysteine N-palmitoyltransferase porcupine [K00181; EC 2.3.1.250]
wg (105264183): protein wingless [K03209]
105266546: protein Wnt-4-like isoform X1 [K00408]
105264182: protein Wnt-6 [K00445]
Wnt2 (105273648): protein Wnt-2 isoform X1 [K00572]
Wnt10 (105264181): protein Wnt-10a isoform X1 [K01357]
105267367: protein Wnt-11b-2-like [K01384]
dally (105266161): division abnormally delayed protein [K02306]
rk (105263628): lutropin-choriogonadotropic hormone receptor isoform X1 [K08399]
fz (105266053): frizzled-2 [K02432]
fz4 (105268264): frizzled-4 [K02354]
fz2 (105272620): frizzled-2-like [K02375]
105263835: frizzled-9-like [K02842]
105273053: frizzled-9-like [K02842]
arr (105263442): low-density lipoprotein receptor-related protein 6 [K03068]
105273825: BMP and activin membrane-bound inhibitor homolog [K10162]
105272201: uncharacterized protein LOC105272201 [K25812]
105272190: casein kinase I homolog RAG8-like [K08960; EC 2.7.11.1]
dsh (105273285): segment polarity protein dishevelled homolog DVL-3 isoform X1 [K02353]
CkIIalpha (105271575): casein kinase II subunit alpha isoform X1 [K03097; EC 2.7.11.1]
CkIIbeta (105264450): casein kinase II subunit beta isoform X1 [K03115]
nkd (105266080): protein naked cuticle homolog 1 isoform X1 [K03213]
105270755: glycogen synthase kinase-3 beta isoform X1 [K03083; EC 2.7.11.26]
arm (105270373): armadillo segment polarity protein isoform X1 [K02105]
Axn (105267844): axin isoform X1 [K04385]
105264034: adenomatous polyposis coli protein-like isoform X1 [K02085]
105266410: casein kinase I isoform alpha-like isoform X1 [K08957; EC 2.7.11.1]
pan (105268008): protein pangolin, isoforms A/H/I/S isoform X1 [K04491]
Cby (105268834): protein chibby homolog 1-like [K23402]
105263566: colorectal mutant cancer protein isoform X1 [K26734]
Sirt1 (105265765): NAD-dependent histone deacetylase Sir2 [K11411; EC 2.3.1.286]
CtBP (105271329): C-terminal-binding protein isoform X1 [K04496; EC 1.1.1.428]
gro (105268267): protein groucho-like isoform X1 [K04497]
105271670: protein groucho-1-like isoform X1 [K04497]
105272376: protein groucho-1-like [K04497]
p120ctn (105274141): catenin delta-2 isoform X1 [K23491]
nej (105268531): CREB-binding protein isoform X1 [K04498; EC 2.3.1.48]
pont (105269894): ruvB-like helicase 1 [K04499; EC 5.6.2.4]
Med (105262746): mothers against decapentaplegic homolog 4 isoform X1 [K04501]
Smox (105271091): mothers against decapentaplegic homolog 3 [K23605]
105263150: mitogen-activated protein kinase kinase kinase 7-like [K04427; EC 2.7.11.25]
nmo (105269067): serine/threonine-protein kinase NLK isoform X1 [K04468; EC 2.7.11.24]
Myc (105273969): N-myc 2 proto-oncogene protein [K04377]
Jra (105268795): transcription factor AP-1 [K04448]
CycD (105263600): G1/S-specific cyclin-D2 [K10151]
Psn (105270486): presenilin-1 [K04505; EC 3.4.23.-]
Pka-C1 (105263721): cAMP-dependent protein kinase catalytic subunit [K04345; EC 2.7.11.11]
105265054: cAMP-dependent protein kinase catalytic subunit-like [K04345; EC 2.7.11.11]
105268941: E3 ubiquitin-protein ligase SIAH1-like [K04506; EC 2.3.2.27]
105267343: calcyclin-binding protein [K04507]
SkpA (105263292): S-phase kinase-associated protein 1 [K03094]
ebi (105267009): F-box-like/WD repeat-containing protein TBL1XR1 [K04508]
slmb (105273764): beta-TrCP [K03362]
Cul1 (105265680): cullin-1 [K03347]
Roc1a (105267552): RING-box protein 1A [K03868; EC 2.3.2.32]
stan (105269103): protocadherin-like wing polarity protein stan isoform X1 [K04600]
Vang (105267755): vang-like protein 1 [K04510]
105267241: protein prickle-like isoform X1 [K04511]
dgo (105264453): ankyrin repeat domain-containing protein 6 isoform X1 [K21435]
DAAM (105270134): disheveled-associated activator of morphogenesis 1 isoform X1 [K04512]
Rho1 (105273622): ras-like GTP-binding protein Rho1 isoform X1 [K04513]
RhoL (105264457): ras-like GTP-binding protein RhoL [K04392]
Rac1 (105267256): ras-related protein Rac1 [K04392]
Mtl (105269479): ras-related C3 botulinum toxin substrate 1 [K04392]
bsk (105267383): stress-activated protein kinase JNK [K04440; EC 2.7.11.24]
Ror (105273881): tyrosine-protein kinase transmembrane receptor Ror isoform X1 [K05122; EC 2.7.10.1]
dnt (105267981): tyrosine-protein kinase Dnt [K05128; EC 2.7.10.1]
105269353: tyrosine-protein kinase Drl [K05128; EC 2.7.10.1]
Plc21C (105264932): 1-phosphatidylinositol 4,5-bisphosphate phosphodiesterase classes I and II isoform X1 [K05858; EC 3.1.4.11]
105265363: 1-phosphatidylinositol 4,5-bisphosphate phosphodiesterase-like isoform X1 [K05858; EC 3.1.4.11]
105269092: 1-phosphatidylinositol 4,5-bisphosphate phosphodiesterase-like [K05858; EC 3.1.4.11]
CaMKII (105265768): calcium/calmodulin-dependent protein kinase type II alpha chain isoform X1 [K04515; EC 2.7.11.17]
105266717: uncharacterized protein LOC105266717 isoform X1 [K04348; EC 3.1.3.16]
105264134: calcineurin subunit [K06268]
Pkc53E (105265261): protein kinase C, brain isozyme-like [K02677; EC 2.7.11.13]

The pathway described above: Wnt signaling pathway - Fopius arisanus
KEGG pathway fas04310
Class: Environmental Information Processing > Signal transduction
